# Starch and sucrose metabolism - Annamia dubia NIES-4383
KEGG pathway adq00500
Organism: Annamia dubia NIES-4383
Derived from the reference map by orthology, which does not show that the pathway is active here.
Only part of this genome's gene assignments is listed here.
Class: Metabolism > Carbohydrate metabolism

Reactions
* ADP-glucose => Amylose. ADP-glucose + Amylose <=> ADP + Amylose (R02421, EC 2.4.1.21). Catalysed by starch synthase: glgA_2 (Anndu_23800).

Modules complete in this genome
* Glycogen biosynthesis, glucose-1P => glycogen/starch (M00854)
